5-phospho-alpha-D-ribose 1-diphosphate biosynthesis in Novosphingobium sediminis

Class: Metabolic intermediate biosynthesis. Proteins placed by automatic annotation (unreviewed entries).

Sub-pathway: 5-phospho-alpha-D-ribose 1-diphosphate from D-ribose 5-phosphate (route I)
Step 1 of 1: ribose-phosphate diphosphokinase (EC 2.7.6.1). Genes: prs (NSE01_15530, A0A512AJ61)
  D-ribose 5-phosphate + ATP = 5-phospho-alpha-D-ribose 1-diphosphate + AMP + H(+) [RHEA:15609]
